Pathway: Starch and sucrose metabolism - Amycolatopsis japonica
KEGG pathway aja00500
Organism: Amycolatopsis japonica (Prokaryotes > Bacteria > Actinomycetota > Amycolatopsis)
Projected from a reference pathway through KEGG orthologs, so not all of it need apply to this organism.
Class: Metabolism > Carbohydrate metabolism

Glycogen biosynthesis, glucose-1P => glycogen/starch (module M00854, complete in this genome)
1) D-Glucose 1-phosphate => UDP-glucose. UTP + D-Glucose 1-phosphate <=> Diphosphate + UDP-glucose (R00289, EC 2.7.7.9). Catalysed by UTP--glucose-1-phosphate uridylyltransferase: AJAP_03770.
2) UDP-glucose => Amylose. UDP-glucose + Amylose <=> UDP + Amylose (R00292, EC 2.4.1.11). Catalysed by glycogen synthase: AJAP_08040.
3) From the substrate of step 1: D-Glucose 1-phosphate => ADP-glucose. Reaction R00948. No gene is listed for this step.
4) ADP-glucose => Amylose. Reaction R02421. No gene is listed for this step.
5) Amylose <=> Starch (R02110, EC 2.4.1.18). Catalysed by 1,4-alpha-glucan branching enzyme: AJAP_08070.

Further reactions
* Starch => D-Glucose 1-phosphate. Starch + Orthophosphate <=> Amylose + D-Glucose 1-phosphate (R02111, EC 2.4.1.1). Catalysed by glycogen phosphorylase: glgP (AJAP_07760).
* D-Glucose 1-phosphate => CDP-glucose. CTP + D-Glucose 1-phosphate <=> Diphosphate + CDP-glucose (R00956, EC 2.7.7.33). Catalysed by glucose-1-phosphate cytidylyltransferase: AJAP_36760.
* D-Glucose => D-Glucose 6-phosphate. ATP + D-Glucose <=> ADP + D-Glucose 6-phosphate (R00299, EC 2.7.1.2). Catalysed by glucokinase: AJAP_26750, AJAP_31010.
* D-Glucose 6-phosphate <=> D-Fructose 6-phosphate (R00771, EC 5.3.1.9). Catalysed by glucose-6-phosphate isomerase: pgi (AJAP_24820).
* UDP-glucose + D-Glucose 6-phosphate => alpha,alpha'-Trehalose 6-phosphate. UDP-glucose + alpha-D-Glucose 6-phosphate <=> UDP + alpha,alpha'-Trehalose 6-phosphate (R02737, EC 2.4.1.15). Catalysed by trehalose 6-phosphate synthase: otsA (AJAP_38830).
* alpha,alpha-Trehalose => alpha,alpha'-Trehalose 6-phosphate. alpha,alpha-Trehalose + Protein N(pi)-phospho-L-histidine <=> alpha,alpha'-Trehalose 6-phosphate + Protein histidine (R02780, EC 2.7.1.201). Catalysed by sugar PTS system EIIA component: AJAP_25225.
* Cellobiose => D-Glucose. Cellobiose + H2O <=> 2 D-Glucose (R00306, EC 3.2.1.21). Catalysed by beta-glucosidase: AJAP_15280, AJAP_34900; beta-glucosidase: bglA1 (AJAP_00415), bglA2 (AJAP_03205), AJAP_17275, bglA3 (AJAP_17705), AJAP_19830.
* 6-Phospho-beta-D-glucosyl-(1,4)-D-glucose => D-Glucose 6-phosphate + D-Glucose. 6-Phospho-beta-D-glucosyl-(1,4)-D-glucose + H2O <=> D-Glucose + D-Glucose 6-phosphate (R00839, EC 3.2.1.86). Catalysed by 6-phospho-beta-glucosidase: celF (AJAP_33835).
* Cellulose => Cellodextrin. Cellulose + H2O <=> Cellulose + Cellodextrin (R11307, EC 3.2.1.4). Catalysed by endoglucanase: celE1 (AJAP_11650), celE2 (AJAP_19810), AJAP_23210, AJAP_34445, celA1 (AJAP_38850).
* Cellodextrin => Cellobiose + D-Glucose. Cellodextrin + (n-2) H2O <=> (n-2) D-Glucose + Cellobiose (R02887, EC 3.2.1.21). Catalysed by beta-glucosidase: AJAP_15280, AJAP_34900; beta-glucosidase: bglA1, bglA2, AJAP_17275, bglA3, AJAP_19830.
* Cellodextrin <=> Cellobiose (R11308, EC 3.2.1.4). Catalysed by endoglucanase: celE1, celE2, AJAP_23210, AJAP_34445, celA1.
* Starch => D-Glucose. Starch + H2O <=> D-Glucose + Starch (R01790, EC 3.2.1.3). Catalysed by glucoamylase: AJAP_02225, AJAP_15665.
* Maltose => D-Glucose. Maltose + H2O <=> 2 D-Glucose (R00028, EC 3.2.1.20). Catalysed by alpha-glucosidase: AJAP_13575, AJAP_21635, AJAP_29950.
* Maltose => Maltose 6'-phosphate. Protein N(pi)-phospho-L-histidine + Maltose <=> Protein histidine + Maltose 6'-phosphate (R04111, EC 2.7.1.208). Catalysed by sugar PTS system EIIA component: AJAP_25225.
* Dextrin => D-Glucose. Dextrin + H2O <=> D-Glucose + Dextrin (R01791, EC 3.2.1.3). Catalysed by glucoamylase: AJAP_02225, AJAP_15665.
* Sucrose => D-Glucose + D-Fructose. Sucrose + H2O <=> D-Fructose + D-Glucose (R00801, EC 3.2.1.20). Catalysed by alpha-glucosidase: AJAP_13575, AJAP_21635, AJAP_29950.
* D-Fructose => D-Fructose 6-phosphate. ATP + D-Fructose <=> ADP + D-Fructose 6-phosphate (R00760, EC 2.7.1.4). Catalysed by fructokinase: scrK (AJAP_02980).
* beta-D-Glucoside => D-Glucose. beta-D-Glucoside + H2O <=> D-Glucose + ROH (R03527, EC 3.2.1.21). Catalysed by beta-glucosidase: AJAP_15280, AJAP_34900; beta-glucosidase: bglA1, bglA2, AJAP_17275, bglA3, AJAP_19830.

Other genes on the map
* bglS (AJAP_13180): beta-glucosidase

Modules complete in this genome
* Glycogen biosynthesis, glucose-1P => glycogen/starch (M00854)
